EMBL GEMs Bacillus vietnamensis NBRC 101237: Glycolysis / Gluconeogenesis
Organism: Bacillus vietnamensis NBRC 101237
19 reactions and 30 genes.
The model file names no subsystems; reactions are grouped by the subsystem or pathway that their identifiers have in BiGG, VMH, KEGG or MetaCyc, so a group may be only a fragment of its pathway.

1. Alcohol dehydrogenase (ethanol, NADP) (ALCD2y), EC 1.1.1.1, 1.1.1.184, 1.1.1.2
   Ethanol + Nicotinamide adenine dinucleotide phosphate ⇌ Acetaldehyde + H+ + Nicotinamide adenine dinucleotide phosphate - reduced  (cytosol)
   Genes: WP_061809058.1 or WP_061809606.1

2. Enolase (ENO), EC 4.2.1.11
   D-Glycerate 2-phosphate ⇌ H2O + Phosphoenolpyruvate  (cytosol)
   Genes: eno

3. Pyruvate kinase (PYK), EC 2.7.1.40
   ADP + H+ + Phosphoenolpyruvate → ATP + Pyruvate  (cytosol)
   Genes: WP_061809329.1

4. L-lactate dehydrogenase (LDH_L), EC 1.1.1.27
   L-Lactate + Nicotinamide adenine dinucleotide ⇌ H+ + Nicotinamide adenine dinucleotide - reduced + Pyruvate  (cytosol)
   Genes: WP_061810976.1

5. Pyruvate dehydrogenase (PDH), EC 2.3.1.12
   Coenzyme A + Nicotinamide adenine dinucleotide + Pyruvate → Acetyl-CoA + CO2 + Nicotinamide adenine dinucleotide - reduced  (cytosol)
   Genes: (lpdA and WP_061810014.1 and WP_061810134.1) or (lpdA and BN987_RS00780 and pdhA and WP_061810134.1)

6. Phosphoenolpyruvate synthase (PPS), EC 2.7.9.2
   ATP + H2O + Pyruvate → AMP + 2 H+ + Phosphoenolpyruvate + Phosphate  (cytosol)
   Genes: WP_061809373.1

7. Glycine-cleavage complex (GCCc), EC 1.8.1.4
   Nicotinamide adenine dinucleotide + Dihydrolipolprotein → H+ + Nicotinamide adenine dinucleotide - reduced + Lipoylprotein  (cytosol)
   Genes: lpdA or BN987_RS21155

8. Hexokinase (D-glucose:ATP) (HEX1), EC 2.7.1.2
   ATP + D-Glucose → ADP + D-Glucose 6-phosphate + H+  (cytosol)
   Genes: WP_061811213.1

9. Glucose-6-phosphate isomerase (PGI), EC 5.3.1.9
   D-Glucose 6-phosphate ⇌ D-Fructose 6-phosphate  (cytosol)
   Genes: WP_061811366.1

10. Phosphofructokinase (PFK), EC 2.7.1.11
   ATP + D-Fructose 6-phosphate → ADP + D-Fructose 1,6-bisphosphate + H+  (cytosol)
   Genes: pfkA

11. Fructose-bisphosphate aldolase (FBA), EC 4.1.2.13
   D-Fructose 1,6-bisphosphate ⇌ Dihydroxyacetone phosphate + Glyceraldehyde 3-phosphate  (cytosol)
   Genes: WP_061810633.1 or WP_061810877.1

12. Triose-phosphate isomerase (TPI), EC 5.3.1.1
   Dihydroxyacetone phosphate ⇌ Glyceraldehyde 3-phosphate  (cytosol)
   Genes: WP_061809791.1

13. Glyceraldehyde-3-phosphate dehydrogenase (GAPD), EC 1.2.1.59
   Glyceraldehyde 3-phosphate + Nicotinamide adenine dinucleotide + Phosphate ⇌ 3-Phospho-D-glyceroyl phosphate + H+ + Nicotinamide adenine dinucleotide - reduced  (cytosol)
   Genes: WP_044338275.1

14. Glyceraldehyde-3-phosphate dehydrogenase (NAD(P)+) (phosphorylating) (GAPDi_nadp), EC 1.2.1.59
   3-Phospho-D-glyceroyl phosphate + H+ + Nicotinamide adenine dinucleotide phosphate - reduced → Glyceraldehyde 3-phosphate + Nicotinamide adenine dinucleotide phosphate + Phosphate  (cytosol)
   Genes: BN987_RS02845

15. Fructose-bisphosphatase (FBP), EC 3.1.3.11
   D-Fructose 1,6-bisphosphate + H2O → D-Fructose 6-phosphate + Phosphate  (cytosol)
   Genes: glpX

16. Phosphoglycerate mutase (PGM), EC 5.4.2.12
   D-Glycerate 2-phosphate ⇌ 3-Phospho-D-glycerate  (cytosol)
   Genes: WP_061809361.1 or WP_061809370.1 or WP_061809391.1

17. Glycogen phosphorylase (GLCP)
   Glycogen + Phosphate → D-Glucose 1-phosphate  (cytosol)
   Genes: BN987_RS20920

18. Glucose-1-phosphate adenylyltransferase (GLGC), EC 2.7.7.27
   ATP + D-Glucose 1-phosphate + H+ → ADPglucose + Diphosphate  (cytosol)
   Genes: WP_034765466.1 or BN987_RS20910 or WP_061808966.1

19. Glycogen synthase (ADPGlc) (GLCS1), EC 2.4.1.21
   ADPglucose → ADP + Glycogen + H+  (cytosol)
   Genes: glgA or WP_061809861.1